# Protein homeostasis > ubiquitin-proteasome system > N-degron pathways > Ac/N-degron pathway

Organism: Actinidia chinensis
Source: MapMan bin assignment (PLAZA 5.0)

Protein homeostasis > ubiquitin-proteasome system > N-degron pathways > Ac/N-degron pathway > Doa10 E3 ubiquitin ligase complex (7):
Actinidia00425 Actinidia12865 Actinidia12932 Actinidia13363 Actinidia17877 Actinidia24421 Actinidia31146

Identifier: 19.2.1.1
Parent bin: Protein homeostasis > ubiquitin-proteasome system > N-degron pathways
Child terms with annotated genes: Protein homeostasis > ubiquitin-proteasome system > N-degron pathways > Ac/N-degron pathway > Doa10 E3 ubiquitin ligase complex (7)
